Organism: Citrus clementina
Source: MapMan bin assignment (PLAZA 5.0)

Genes assigned to this bin (2):
- LOC18031451 (valine--tRNA ligase, mitochondrial 1)
- LOC18038565 (valine--tRNA ligase, chloroplastic/mitochondrial 2)

MapMan bin: Protein biosynthesis > aminoacyl-tRNA synthetase activities > valine-tRNA ligase
Identifier: 17.2.22
Parent bin: Protein biosynthesis > aminoacyl-tRNA synthetase activities
